A KEGG organism pathway
Organism: Panicum hallii (Hall's panicgrass) (Eukaryotes > Plants > Monocots > Grass family)
Projected from a reference pathway through KEGG orthologs, so not all of it need apply to this organism.

Interactions and regulation (reference wiring, genes placed by orthology)
* 112898784 [FLS2] binds 112873268 [CNGC] group (112873268 [CNGC], 112876734 [CNGC], 112877503 [CNGC], 112883799 [CNGC], 112884623 [CNGC], 112884957 [CNGC], 112886176 [CNGC], 112889845 [CNGC], 112894093 [CNGC], 112895708 [CNGC], 112899362 [CNGC], 112903163 [CNGC]).
* Calcium cation activates 112875066 [CALM] group (112875066 [CALM], 112875512 [CALM], 112878321 [CALM], 112886002 [CALM], 112887877 [CALM], 112887880 [CALM], 112893242 [CALM], 112893484 [CALM], 112903341 [CALM], 112903359 [CALM], 112875562 [CML], 112876474 [CML], 112876922 [CML], 112877087 [CML], 112877495 [CML], 112878111 [CML], 112881483 [CML], 112881916 [CML], 112882582 [CML], 112886122 [CML], 112886397 [CML], 112886933 [CML], 112887155 [CML], 112887493 [CML], 112887561 [CML], 112887629 [CML], 112887688 [CML], 112889145 [CML], 112893573 [CML], 112893880 [CML], 112894274 [CML], 112894276 [CML], 112894277 [CML], 112895016 [CML], 112895193 [CML], 112895859 [CML], 112896380 [CML], 112896617 [CML], 112897726 [CML], 112900258 [CML], 112900706 [CML], 112902786 [CML], 112903430 [CML]), 112872701 [CPK] group (112872701 [CPK], 112873819 [CPK], 112874982 [CPK], 112875379 [CPK], 112875404 [CPK], 112875438 [CPK], 112878265 [CPK], 112880417 [CPK], 112880528 [CPK], 112880622 [CPK], 112880690 [CPK], 112881531 [CPK], 112881722 [CPK], 112881784 [CPK], 112882671 [CPK], 112884526 [CPK], 112884583 [CPK], 112884690 [CPK], 112885521 [CPK], 112885994 [CPK], 112887329 [CPK], 112887872 [CPK], 112888697 [CPK], 112889341 [CPK], 112893637 [CPK], 112894191 [CPK], 112894904 [CPK], 112896477 [CPK], 112899496 [CPK], 112901126 [CPK], 112902164 [CPK], 112902403 [CPK]) and 112880590 [RBOH] group (112880590 [RBOH], 112884143 [RBOH], 112886366 [RBOH], 112893802 [RBOH], 112895820 [RBOH], 112896721 [RBOH], 112902155 [RBOH]).
* Calcium cation indirectly activates 112896384 [MPK4] and 112873831 [MPK3]/112888698 [MPK6].
* 112872701 [CPK] group activates 112880590 [RBOH] group by phosphorylation.
* 112875066 [CALM] group activates 112884304 [NOA1].
* 112896384 [MPK4] indirectly activates 112886029 [WRKY33]/112887888 [WRKY33]/112895564 [WRKY33].
* 112873831 [MPK3]/112888698 [MPK6] indirectly activates 112887344 [WRKY22] group (112887344 [WRKY22], 112890247 [WRKY22], 112891563 [WRKY22], 112892461 [WRKY22]).
* 112898784 [FLS2] activates 112873852 [MEKK1] group (112873852 [MEKK1], 112873853 [MEKK1], 112874400 [MEKK1], 112890309 [MEKK1]).
* 112873852 [MEKK1] group indirectly activates 112896384 [MPK4].
* 112873852 [MEKK1] group activates 112885006 [MAP2K1]/112894649 [MAP2K1] and 112874884 [MKK4_5]/112888681 [MKK4_5] by phosphorylation.
* 112874884 [MKK4_5]/112888681 [MKK4_5] activates 112873831 [MPK3]/112888698 [MPK6] by phosphorylation.
* 112885006 [MAP2K1]/112894649 [MAP2K1] activates 112896384 [MPK4] by phosphorylation.
* 112885006 [MAP2K1]/112894649 [MAP2K1] indirectly activates 112873831 [MPK3]/112888698 [MPK6].
* 112874681 [RIN4] group (112874681 [RIN4], 112889918 [RIN4], 112898488 [RIN4], 112899523 [RIN4]) binds 112879860 [RPM1] group (112879860 [RPM1], 112880519 [RPM1], 112880521 [RPM1], 112882795 [RPM1], 112883204 [RPM1], 112885559 [RPM1], 112886965 [RPM1], 112889399 [RPM1], 112901604 [RPM1], 112902343 [RPM1], 112902539 [RPM1], 112902540 [RPM1], 112903063 [RPM1]).
* 112879860 [RPM1] group indirectly activates the complex of 112886659 [HSP90B] group (112886659 [HSP90B], 112889826 [HSP90B], 112896831 [HSP90B], 112896394 [HSP90A], 112896395 [HSP90A], 112896965 [HSP90A], 112900716 [HSP90A]) + 112891855 [SUGT1]/112893525 [SUGT1] + 112878949 [RAR1].
* 112874681 [RIN4] group activates 112891873 [RPS2]/112894054 [RPS2]/112899609 [RPS2] by dissociation.
* 112891873 [RPS2]/112894054 [RPS2]/112899609 [RPS2] indirectly activates the complex of 112886659 [HSP90B] group + 112891855 [SUGT1]/112893525 [SUGT1] + 112878949 [RAR1].

Genes
* 112872701: calcium-dependent protein kinase 9-like [K13412; EC 2.7.11.1]
* 112873819: calcium-dependent protein kinase 7 [K13412; EC 2.7.11.1]
* 112874982: calcium-dependent protein kinase 11 isoform X1 [K13412; EC 2.7.11.1]
* 112875379: calcium-dependent protein kinase 8 [K13412; EC 2.7.11.1]
* 112875404: calcium-dependent protein kinase 23-like [K13412; EC 2.7.11.1]
* 112875438: calcium-dependent protein kinase 9-like [K13412; EC 2.7.11.1]
* 112878265: CDPK-related kinase 3-like [K13412; EC 2.7.11.1]
* 112880417: LOW QUALITY PROTEIN: calcium-dependent protein kinase 2-like [K13412; EC 2.7.11.1]
* 112880528: calcium/calmodulin-dependent serine/threonine-protein kinase 1-like [K13412; EC 2.7.11.1]
* 112880622: calcium-dependent protein kinase 4 isoform X1 [K13412; EC 2.7.11.1]
* 112880690: calcium-dependent protein kinase 22-like [K13412; EC 2.7.11.1]
* 112881531: calcium-dependent protein kinase 18 [K13412; EC 2.7.11.1]
* 112881722: calcium-dependent protein kinase 20 [K13412; EC 2.7.11.1]
* 112881784: CDPK-related kinase 5-like [K13412; EC 2.7.11.1]
* 112882671: calcium-dependent protein kinase 17 [K13412; EC 2.7.11.1]
* 112884526: calcium-dependent protein kinase 29-like [K13412; EC 2.7.11.1]
* 112884583: calcium-dependent protein kinase 15 [K13412; EC 2.7.11.1]
* 112884690: calcium-dependent protein kinase 28 [K13412; EC 2.7.11.1]
* 112885521: calcium-dependent protein kinase 27-like [K13412; EC 2.7.11.1]
* 112885994: calcium-dependent protein kinase 25-like [K13412; EC 2.7.11.1]
* 112887329: calcium-dependent protein kinase 5 [K13412; EC 2.7.11.1]
* 112887872: calcium-dependent protein kinase 14 isoform X1 [K13412; EC 2.7.11.1]
* 112888697: calcium-dependent protein kinase 6 [K13412; EC 2.7.11.1]
* 112889341: CDPK-related kinase 3-like isoform X1 [K13412; EC 2.7.11.1]
* 112893637: calcium-dependent protein kinase 1 [K13412; EC 2.7.11.1]
* 112894191: calcium-dependent protein kinase 3 [K13412; EC 2.7.11.1]
* 112894904: calcium-dependent protein kinase 2 [K13412; EC 2.7.11.1]
* 112896477: calcium-dependent protein kinase 21-like [K13412; EC 2.7.11.1]
* 112899496: calcium-dependent protein kinase 13 [K13412; EC 2.7.11.1]
* 112901126: calcium-dependent protein kinase 12-like isoform X1 [K13412; EC 2.7.11.1]
* 112902164: calcium-dependent protein kinase 25-like [K13412; EC 2.7.11.1]
* 112902403: calcium-dependent protein kinase 24 [K13412; EC 2.7.11.1]
* 112880590: respiratory burst oxidase homolog protein E [K13447; EC 1.6.3.-, 1.11.1.-]
* 112884143: respiratory burst oxidase homolog protein A-like [K13447; EC 1.6.3.-, 1.11.1.-]
* 112886366: respiratory burst oxidase homolog protein B-like [K13447; EC 1.6.3.-, 1.11.1.-]
* 112893802: respiratory burst oxidase homolog protein B [K13447; EC 1.6.3.-, 1.11.1.-]
* 112895820: respiratory burst oxidase homolog protein A-like [K13447; EC 1.6.3.-, 1.11.1.-]
* 112896721: respiratory burst oxidase homolog protein E-like [K13447; EC 1.6.3.-, 1.11.1.-]
* 112902155: respiratory burst oxidase homolog protein B-like isoform X1 [K13447; EC 1.6.3.-, 1.11.1.-]
* 112879358: cyclic nucleotide-gated ion channel 17-like [K27629]
* 112887590: cyclic nucleotide-gated ion channel 17-like [K27629]
* 112889459: cyclic nucleotide-gated ion channel 17-like [K27629]
* 112873268: protein CNGC15b [K05391]
* 112876734: cyclic nucleotide-gated ion channel 2 [K05391]
* 112877503: putative cyclic nucleotide-gated ion channel 9 [K05391]
* 112883799: probable cyclic nucleotide-gated ion channel 20, chloroplastic [K05391]
* 112884623: cyclic nucleotide-gated ion channel 4-like [K05391]
* 112884957: putative cyclic nucleotide-gated ion channel 7 isoform X1 [K05391]
* 112886176: cyclic nucleotide-gated ion channel 1-like [K05391]
* 112889845: cyclic nucleotide-gated ion channel 1-like [K05391]
* 112894093: cyclic nucleotide-gated ion channel 4-like [K05391]
* 112895708: cyclic nucleotide-gated ion channel 1-like [K05391]
* 112899362: probable cyclic nucleotide-gated ion channel 5 [K05391]
* 112903163: cyclic nucleotide-gated ion channel 18-like [K05391]
* 112875066: calmodulin-like protein 4 isoform X1 [K02183]
* 112875512: calcium-binding protein CP1 [K02183]
* 112878321: calmodulin [K02183]
* 112886002: neo-calmodulin-like isoform X1 [K02183]
* 112887877: calmodulin [K02183]
* 112887880: probable calcium-binding protein CML9 [K02183]
* 112893242: calmodulin-3-like [K02183]
* 112893484: calmodulin [K02183]
* 112903341: probable calcium-binding protein CML45 [K02183]
* 112903359: neo-calmodulin-like isoform X1 [K02183]
* 112875562: probable calcium-binding protein CML8 [K13448]
* 112876474: probable calcium-binding protein CML27 [K13448]
* 112876922: probable calcium-binding protein CML41 [K13448]
* 112877087: probable calcium-binding protein CML21 [K13448]
* 112877495: probable calcium-binding protein CML11 [K13448]
* 112878111: probable calcium-binding protein CML31 [K13448]
* 112881483: probable calcium-binding protein CML13 isoform X1 [K13448]
* 112881916: calmodulin-like protein 1 [K13448]
* 112882582: probable calcium-binding protein CML32 [K13448]
* 112886122: probable calcium-binding protein CML50 [K13448]
* 112886397: probable calcium-binding protein CML36 [K13448]
* 112886933: probable calcium-binding protein CML28 [K13448]
* 112887155: probable calcium-binding protein CML22 isoform X1 [K13448]
* 112887493: probable calcium-binding protein CML15 [K13448]
* 112887561: probable calcium-binding protein CML14 [K13448]
* 112887629: probable calcium-binding protein CML18 [K13448]
* 112887688: calmodulin-like protein 5 [K13448]
* 112889145: probable calcium-binding protein CML21 isoform X1 [K13448]
* 112893573: probable calcium-binding protein CML10 [K13448]
* 112893880: probable calcium-binding protein CML16 [K13448]
* 112894274: probable calcium-binding protein CML31 [K13448]
* 112894276: putative calcium-binding protein CML23 [K13448]
* 112894277: putative calcium-binding protein CML19 [K13448]
* 112895016: probable calcium-binding protein CML41 [K13448]
* 112895193: probable calcium-binding protein CML12 [K13448]
* 112895859: probable calcium-binding protein CML35 [K13448]
* 112896380: polcalcin Phl p 7 [K13448]
* 112896617: probable calcium-binding protein CML49 isoform X1 [K13448]
* 112897726: probable calcium-binding protein CML7 [K13448]
* 112900258: probable calcium-binding protein CML22 [K13448]
* 112900706: LOW QUALITY PROTEIN: probable calcium-binding protein CML25/26 [K13448]
* 112902786: probable calcium-binding protein CML36 [K13448]
* 112903430: probable calcium-binding protein CML50 [K13448]
* 112884304: putative nitric oxide synthase [K13427]
* 112896384: mitogen-activated protein kinase 2 [K20600; EC 2.7.11.24]
* 112898784: LRR receptor-like serine/threonine-protein kinase FLS2 [K13420; EC 2.7.11.1]
* 112873749: elongation factor Tu, mitochondrial [K02358]
* 112890448: elongation factor Tu, chloroplastic [K02358]
* 112873852: tyrosine-protein kinase Blk-like [K13414; EC 2.7.11.25]
* 112873853: mitogen-activated protein kinase kinase kinase 1-like isoform X1 [K13414; EC 2.7.11.25]
* 112874400: mitogen-activated protein kinase kinase kinase 1-like [K13414; EC 2.7.11.25]
* 112890309: uncharacterized protein LOC112890309 [K13414; EC 2.7.11.25]
* 112885006: mitogen-activated protein kinase kinase 1 [K04368; EC 2.7.12.2]
* 112894649: mitogen-activated protein kinase kinase 1-like [K04368; EC 2.7.12.2]
* 112874884: mitogen-activated protein kinase kinase 5-like [K13413; EC 2.7.12.2]
* 112888681: mitogen-activated protein kinase kinase 5-like [K13413; EC 2.7.12.2]
* 112873831: mitogen-activated protein kinase 5 [K20536; EC 2.7.11.24]
* 112888698: mitogen-activated protein kinase 1 [K14512; EC 2.7.11.24]
* 112886029: WRKY transcription factor WRKY24-like [K13424]
* 112887888: WRKY transcription factor WRKY24-like [K13424]
* 112895564: WRKY transcription factor WRKY24-like [K13424]
* 112887344: WRKY transcription factor 22-like [K13425]
* 112890247: WRKY transcription factor 22-like [K13425]
* 112891563: probable WRKY transcription factor 27 [K13425]
* 112892461: probable WRKY transcription factor 27 [K13425]
* 112899591: glycerol kinase [K00864; EC 2.7.1.30]
* 112875430: pathogenesis-related protein PRB1-2-like [K13449]
* 112881911: pathogenesis-related protein 1-like [K13449]
* 112890162: pathogenesis-related protein PRMS-like [K13449]
* 112894242: pathogenesis-related protein PRMS-like [K13449]
* 112897765: pathogenesis-related protein 1A-like [K13449]
* 112880614: PTI1-like tyrosine-protein kinase 1 [K13436; EC 2.7.11.1]
* 112881381: PTI1-like tyrosine-protein kinase 3 [K13436; EC 2.7.11.1]
* 112885063: pto-interacting protein 1-like isoform X1 [K13436; EC 2.7.11.1]
* 112891988: PTI1-like tyrosine-protein kinase 1 [K13436; EC 2.7.11.1]
* 112892914: pto-interacting protein 1-like [K13436; EC 2.7.11.1]
* 112893657: pto-interacting protein 1 isoform X1 [K13436; EC 2.7.11.1]
* 112896959: PTI1-like tyrosine-protein kinase 3 isoform X1 [K13436; EC 2.7.11.1]
* 112899835: PTI1-like tyrosine-protein kinase 3 [K13436; EC 2.7.11.1]
* 112874681: RPM1-interacting protein 4-like [K13456]
* 112889918: transcription factor MafB-like [K13456]
* 112898488: RPM1-interacting protein 4-like isoform X1 [K13456]
* 112899523: RPM1-interacting protein 4-like [K13456]
* 112879860: disease resistance protein RPM1-like [K13457]
* 112880519: disease resistance protein RPM1-like isoform X1 [K13457]
* 112880521: disease resistance protein RPM1-like [K13457]
* 112882795: disease resistance protein RPP13-like [K13457]
* 112883204: disease resistance protein RPM1-like [K13457]
* 112885559: putative disease resistance RPP13-like protein 2 [K13457]
* 112886965: disease resistance protein RPM1-like [K13457]
* 112889399: disease resistance protein RPM1-like isoform X1 [K13457]
* 112901604: disease resistance protein RPM1-like [K13457]
* 112902343: disease resistance protein RPM1-like isoform X1 [K13457]
* 112902539: disease resistance protein RPM1-like [K13457]
* 112902540: disease resistance protein RPM1-like [K13457]
* 112903063: disease resistance protein RPM1-like [K13457]
* 112878949: cysteine and histidine-rich domain-containing protein RAR1 isoform X1 [K13458]
* 112891855: protein SGT1 homolog [K12795]
* 112893525: protein SGT1 homolog [K12795]
* 112886659: heat shock protein 90-6, mitochondrial [K09487]
* 112889826: endoplasmin homolog [K09487]
* 112896831: heat shock protein 90-5, chloroplastic-like [K09487]
* 112896394: heat shock protein 81-1 [K04079]
* 112896395: heat shock protein 81-1 [K04079]
* 112896965: heat shock protein 81-1-like [K04079]
* 112900716: heat shock protein 82 [K04079]
* 112891873: disease resistance protein RPS2-like [K13459]
* 112894054: disease resistance protein SUMM2-like [K13459]
* 112899609: disease resistance protein RPS2-like [K13459]
* 112874745: serine/threonine-protein kinase PBS1-like isoform X1 [K13430; EC 2.7.11.1]
* 112886600: probable serine/threonine-protein kinase PBL7 [K13430; EC 2.7.11.1]
* 112899930: serine/threonine-protein kinase PBS1-like [K13430; EC 2.7.11.1]
* 112880746: protein EDS1L-like [K18875]
* 112882935: probable cysteine protease RD19D [K01373; EC 3.4.22.41]
* 112887320: cysteine proteinase 1 [K01373; EC 3.4.22.41]
* 112900096: cysteine proteinase 1-like [K01373; EC 3.4.22.41]
* 112872725: 3-ketoacyl-CoA synthase 1-like [K15397; EC 2.3.1.199]
* 112872911: 3-ketoacyl-CoA synthase 20-like [K15397; EC 2.3.1.199]
* 112873816: 3-ketoacyl-CoA synthase 12-like [K15397; EC 2.3.1.199]
* 112875474: 3-ketoacyl-CoA synthase 10 [K15397; EC 2.3.1.199]
* 112875561: 3-ketoacyl-CoA synthase 5-like [K15397; EC 2.3.1.199]
* 112876242: 3-ketoacyl-CoA synthase 12-like [K15397; EC 2.3.1.199]
* 112876268: 3-ketoacyl-CoA synthase 6-like [K15397; EC 2.3.1.199]
* 112876351: 3-ketoacyl-CoA synthase 1-like [K15397; EC 2.3.1.199]
* 112876390: 3-ketoacyl-CoA synthase 20-like [K15397; EC 2.3.1.199]
* 112877021: 3-ketoacyl-CoA synthase 12-like [K15397; EC 2.3.1.199]
* 112879584: 3-ketoacyl-CoA synthase 12-like [K15397; EC 2.3.1.199]
* 112881233: 3-ketoacyl-CoA synthase 11-like [K15397; EC 2.3.1.199]
* 112883115: 3-ketoacyl-CoA synthase 17-like [K15397; EC 2.3.1.199]
* 112883487: 3-ketoacyl-CoA synthase 4-like [K15397; EC 2.3.1.199]
* 112883614: 3-ketoacyl-CoA synthase 6-like [K15397; EC 2.3.1.199]
* 112884031: 3-ketoacyl-CoA synthase 11-like [K15397; EC 2.3.1.199]
* 112886045: 3-ketoacyl-CoA synthase 4-like [K15397; EC 2.3.1.199]
* 112888505: 3-ketoacyl-CoA synthase 6-like [K15397; EC 2.3.1.199]
* 112889490: 3-ketoacyl-CoA synthase 5-like [K15397; EC 2.3.1.199]
* 112889507: 3-ketoacyl-CoA synthase 5-like [K15397; EC 2.3.1.199]
* 112889592: 3-ketoacyl-CoA synthase 5-like [K15397; EC 2.3.1.199]
* 112889775: 3-ketoacyl-CoA synthase 6-like [K15397; EC 2.3.1.199]
* 112890009: 3-ketoacyl-CoA synthase 11-like [K15397; EC 2.3.1.199]
* 112890259: 3-ketoacyl-CoA synthase 5-like [K15397; EC 2.3.1.199]
* 112892563: 3-ketoacyl-CoA synthase 6-like [K15397; EC 2.3.1.199]
* 112894278: 3-ketoacyl-CoA synthase 5-like [K15397; EC 2.3.1.199]
* 112895085: 3-ketoacyl-CoA synthase 6-like [K15397; EC 2.3.1.199]
* 112902799: 3-ketoacyl-CoA synthase 20-like [K15397; EC 2.3.1.199]
* 112881514: LOW QUALITY PROTEIN: probable WRKY transcription factor 2 [K18835]
* 112896690: probable WRKY transcription factor 2 [K18835]
* 112899003: probable WRKY transcription factor 2 [K18835]
* 112872398: receptor-like protein EIX1 [K13466]
* 112878629: receptor-like protein 9DC3 [K13466]
* 112878631: receptor-like protein EIX2 [K13466]
* 112885323: receptor-like protein EIX2 [K13466]
* 112886139: receptor-like protein EIX1 [K13466]
* 112887166: receptor-like protein 9DC3 [K13466]
* 112888527: receptor-like protein EIX2 [K13466]
* 112891388: receptor-like protein EIX2 [K13466]
* 112891573: receptor-like protein EIX2 [K13466]
* 112894662: receptor-like protein EIX2 [K13466]
* 112894979: receptor-like protein EIX2 [K13466]
* 112902897: receptor-like protein EIX2 [K13466]
* 112896292: chitin elicitor receptor kinase 1 [K13429]

This pathway is Plant-pathogen interaction - Panicum hallii (Hall's panicgrass).
KEGG pathway phai04626
Class: Organismal Systems > Environmental adaptation
